MapMan bin: Lipid metabolism > glycerolipid biosynthesis > triacylglycerol > phospholipid:diacylglycerol acyltransferase activities
Species: Aegilops tauschii
Database: MapMan bin assignment (PLAZA 5.0)
Identifier: 5.2.3.2
Parent bin: Lipid metabolism > glycerolipid biosynthesis > triacylglycerol
Child terms with annotated genes: Lipid metabolism > glycerolipid biosynthesis > triacylglycerol > phospholipid:diacylglycerol acyltransferase activities > phospholipid:diacylglycerol acyltransferase (PDAT) (1)

Lipid metabolism > glycerolipid biosynthesis > triacylglycerol > phospholipid:diacylglycerol acyltransferase activities > phospholipid:diacylglycerol acyltransferase (PDAT) (1):
- AET5Gv20507000
